Gut microbiome atlas model msp_0503: Phenylalanine, tyrosine and tryptophan biosynthesis
Organism: Coraliomargarita sp. CAG:312 (metagenomic species pangenome msp_0503)
18 reactions.
The model file names no subsystems; reactions are grouped by the subsystem or pathway that their identifiers have in BiGG, VMH, KEGG or MetaCyc, so a group may be only a fragment of its pathway.

reaction | equation | compartment | EC | gene rule | PMID
L-Serine hydro-lyase (adding indoleglycerol-phosphate) | L-Serine + indol → H2O + L-Tryptophan | cytosol | 4.2.1.20 | - | -
L-Arogenate hydro-lyase (decarboxylating) | H+ + Pretyrosine → H2O + CO2 + L-Phenylalanine | cytosol | 4.2.1.51, 4.2.1.91 | - | -
L-arogenate:NAD+ oxidoreductase | NAD + Pretyrosine → NADH + CO2 + L-Tyrosine | cytosol | 1.3.1.43, 1.3.1.79 | - | -
(1S,2R)-1-C-(indol-3-yl)glycerol 3-phosphate | Glyceraldehyde3-phosphate + indol → Indoleglycerol phosphate | cytosol | 4.1.2.8, 4.2.1.20 | - | -
ATP:shikimate 3-phosphotransferase | ATP + Shikimate → ADP + 3-phosphoshikimate | cytosol | 2.7.1.71 | - | -
Phosphoenolpyruvate:3-phosphoshikimate | Phosphoenolpyruvate + 3-phosphoshikimate ⇌ Phosphate + H+ + 5-O--1-Carboxyvinyl-3-phosphoshikimate | cytosol | 2.5.1.19 | - | -
5-O-(1-Carboxyvinyl)-3-phosphoshikimate phosphate-lyase | 5-O--1-Carboxyvinyl-3-phosphoshikimate → Phosphate + H+ + Chorismate | cytosol | 4.2.3.5 | - | -
Chorismate pyruvate-lyase (amino-accepting) | NH3 + Chorismate → H2O + Pyruvate + H+ + Anthranilate | cytosol | 4.1.3.27 | - | -
N-(5-Phospho-D-ribosyl)anthranilate:pyrophosphate | Anthranilate + PRPP → PPi + N-5-phosphoribosyl-anthranilate | cytosol | 2.4.2.18 | - | -
N-(5-Phospho-beta-D-ribosyl)anthranilate ketol-isomerase | N-5-phosphoribosyl-anthranilate ⇌ 1-(2-carboxyphenylamino)-1-deoxyribulose 5-phosphate | cytosol | 5.3.1.24 | - | -
1-(2-Carboxyphenylamino)-1-deoxy-D-ribulose-5-phosphate | H+ + 1-(2-carboxyphenylamino)-1-deoxyribulose 5-phosphate → H2O + CO2 + Indoleglycerol phosphate | cytosol | 4.1.1.48 | - | -
Chorismate pyruvate-lyase (amino-accepting) | L-Glutamine + Chorismate → Pyruvate + L-Glutamate + H+ + Anthranilate | cytosol | 4.1.3.27 | - | -
Chorismate pyruvatemutase | Chorismate → Prephenate | cytosol | 5.4.99.5 | - | -
Prephenate hydro-lyase (decarboxylating) | H+ + Prephenate → H2O + CO2 + Phenylpyruvate | cytosol | 4.2.1.51, 4.2.1.91 | - | -
Prephenate:NAD+ oxidoreductase(decarboxylating) | NAD + Prephenate → NADH + CO2 + p-hydroxyphenylpyruvate | cytosol | 1.3.1.12, 1.3.1.43, 1.3.1.52 | - | -
Prephenate:NADP+ oxidoreductase(decarboxylating) | NADP + Prephenate → NADPH + CO2 + p-hydroxyphenylpyruvate | cytosol | 1.3.1.13, 1.3.1.43 | - | -
2-Dehydro-3-deoxy-D-arabino-heptonate 7-phosphate phosphate-lyase | DAHP → Phosphate + H+ + 5-Dehydroquinate | cytosol | 4.2.3.4, 4.6.1.3 | - | -
3-Dehydroquinate hydro-lyase | 5-Dehydroquinate → H2O + 3-Dehydroshikimate | cytosol | 4.2.1.10 | - | -